phytol salvage pathway

Organism: Eutrema salsugineum
Source: EsalsugineumCyc enzyme list, placed on PMN pathways by enzyme name (computationally predicted pathway/genome database)

Reaction steps:
1. phytol + CTP => H+ + phytyl monophosphate + CDP (EC 2.7.1.182; RXN-7683)
   enzyme: phytol kinase, encoded by THHALV10014196M.G
2. phytyl monophosphate + a nucleoside triphosphate => phytyl diphosphate + a nucleoside diphosphate (EC 2.7.4; RXN-7763)
   no enzyme is linked to this step in the database

Genes (1): THHALV10014196M.G

Identifier: PWY-5107
Synonyms: phytyl-PP biosynthesis (from phytol); phytyl-diphosphate biosynthesis (from phytol)
Pathway class: Diterpenoid Biosynthesis
Linked pathways: phytyl diphosphate -> vitamin E biosynthesis (tocopherols) -> phylloquinol biosynthesis; phytol -> chlorophyll a degradation I
Evidence in the reference record: experimental
References: PMID 16306049, 16361393

Summary (from the reference record of this pathway):
General Information: During senescence chlorophyll is degraded by chlorophyllase. This results in the release of large amounts of chlorophyllide and phytol. Although the degradation pathway of chlorophyllide (see chlorophyll a degradation I) has been the subject of a number of studies, the fate of phytol is not so clear. It has been shown that chlorophyll degradation is linked to vitamin E biosynthesis (tocopherols) during senescence, prompting the hypothesis that phytol released from chlorophyll might be channeled into tocopherol synthesis via a salvage pathway. This view was further supported by the phenotype of the Arabidopsis phytol kinase mutant vte5-1. Blocking the first step of phytol salvage, the mutant seed tocopherol levels were reduced to 20% of the wild type[PMID 16361393]. Feeding experiments of Arabidopsis seedlings with radioactive phytol have indeed shown that, besides chlorophyll, free phytol is incorporated into tocopherol and a variety of undefined lipid esters [PMID 16306049]. Moreover, although it is unlikely that large amounts of phytol released from chlorophyll degradation be incorporated into phylloquinone, this compound was nevertheless identified as a product of phytol recycling along with the other lipid esters [PMID 16306049]. Enzymatic steps: Although both enzyme activities required for this pathway (phytol kinase and phytyl-P kinase activities) have been detected in plants, only the enzymes catalyzing the phytol kinase reaction has been isolated: a mutant involved in tocopherol biosynthesis in Arabidopsis (vte5-1) has been shown to be affected in phytyl-P formation. The gene affected by the mutation was subsequently shown to encode a protein with phytol kinase activity when heterologously expressed in E. coli[PMID 16361393].
